Solute transport > channels > VIC superfamily > cation channel (DMI1)
Oryza sativa ssp. indica, MapMan bin assignment (PLAZA 5.0)

Identifier: 24.3.2.5
Parent bin: Solute transport > channels > VIC superfamily

Genes assigned to this bin (3):
- OsR498G0102414000.01
- OsR498G0305276100.01
- OsR498G0307353700.01
